Pathway: Pentose and glucuronate interconversions - Shinella sumterensis
KEGG pathway ssum00040
Organism: Shinella sumterensis (Prokaryotes > Bacteria > Alphaproteobacteria > Shinella)
Genes are placed on KEGG's reference pathway by orthology. The organism may not use every step.
Class: Metabolism > Carbohydrate metabolism

## Reactions
- UDP-glucose <=> UDP-glucuronate. UDP-glucose + H2O + 2 NAD+ <=> UDP-glucuronate + 2 NADH + 2 H+ (R00286, EC 1.1.1.22). Catalysed by UDPglucose 6-dehydrogenase: Q9314_09900.
- Xylitol <=> D-Xylulose. Xylitol + NAD+ <=> D-Xylulose + NADH + H+ (R01896, EC 1.1.1.14, 1.1.1.9). Catalysed by L-iditol 2-dehydrogenase: Q9314_19155; D-xylulose reductase: Q9314_26580.
- D-Xylulose <=> D-Xylulose 5-phosphate. ATP + D-Xylulose <=> ADP + D-Xylulose 5-phosphate (R01639, EC 2.7.1.17). Catalysed by xylulokinase: xylB (Q9314_14320), Q9314_20530, xylB (Q9314_22135).
- D-Glucose 1-phosphate => UDP-glucose. UTP + D-Glucose 1-phosphate <=> Diphosphate + UDP-glucose (R00289, EC 2.7.7.9). Catalysed by UTP--glucose-1-phosphate uridylyltransferase: galU (Q9314_14720), Q9314_19870.
- D-Tagaturonate => D-Altronate. D-Altronate + NAD+ <=> D-Tagaturonate + NADH + H+ (R02555, EC 1.1.1.58). Catalysed by tagaturonate reductase: Q9314_10525, Q9314_21080.
- 3-Dehydro-L-gulonate => 3-Dehydro-L-gulonate 6-phosphate. 3-Dehydro-L-gulonate + ATP <=> 3-Dehydro-L-gulonate 6-phosphate + ADP (R07127, EC 2.7.1.53). Catalysed by L-xylulokinase: Q9314_21795, Q9314_22180, Q9314_26825.
- L-Xylulose <=> L-Xylulose 5-phosphate. ATP + L-Xylulose <=> ADP + L-Xylulose 5-phosphate (R01901, EC 2.7.1.53). Catalysed by L-xylulokinase: Q9314_21795, Q9314_22180, Q9314_26825.
- L-Xylulose <=> L-Lyxose (R01906, EC 5.3.1.-). Catalysed by L-rhamnose isomerase / sugar isomerase: rhaI (Q9314_25965).
- D-Xylonate <=> 2-Dehydro-3-deoxy-D-xylonate. D-Xylonate <=> 2-Dehydro-3-deoxy-D-xylonate + H2O (R02429, EC 4.2.1.82). Catalysed by xylonate dehydratase: Q9314_19010.
- 2,5-Dioxopentanoate => 2-Oxoglutarate. 2,5-Dioxopentanoate + NADP+ + H2O <=> 2-Oxoglutarate + NADPH + H+ (R00264, EC 1.2.1.26). Catalysed by 2,5-dioxopentanoate dehydrogenase: Q9314_09895.
- 2,5-Dioxopentanoate => 2-Oxoglutarate. 2,5-Dioxopentanoate + NAD+ + H2O <=> 2-Oxoglutarate + NADH + H+ (R11768, EC 1.2.1.-). Catalysed by alpha-ketoglutaric semialdehyde dehydrogenase: Q9314_15880.
- D-Xylose <=> D-Xylulose (R01432, EC 5.3.1.5). Catalysed by xylose isomerase: xylA (Q9314_14325).
- 5-Dehydro-4-deoxy-D-glucuronate <=> (4S)-4,6-Dihydroxy-2,5-dioxohexanoate (R04383, EC 5.3.1.17). Catalysed by 4-deoxy-L-threo-5-hexosulose-uronate ketol-isomerase: kduI (Q9314_25830).
- 4-Deoxy-L-threo-hex-4-enopyranuronate <=> 5-Dehydro-4-deoxy-D-glucuronate (R13196, EC 4.2.99.25). Catalysed by unsaturated pyranuronate lyase: Q9314_25820.
- 2-Dehydro-3-deoxy-D-gluconate <=> (4S)-4,6-Dihydroxy-2,5-dioxohexanoate. 2-Dehydro-3-deoxy-D-gluconate + NAD+ <=> (4S)-4,6-Dihydroxy-2,5-dioxohexanoate + NADH + H+ (R01542, EC 1.1.1.127). Catalysed by 2-dehydro-3-deoxy-D-gluconate 5-dehydrogenase: kduD (Q9314_25825).
- D-Ribulose 5-phosphate <=> D-Xylulose 5-phosphate (R01529, EC 5.1.3.1). Catalysed by ribulose-phosphate 3-epimerase: rpe (Q9314_00145), Q9314_22710, Q9314_23565.
- D-Ribulose <=> D-Ribulose 5-phosphate. ATP + D-Ribulose <=> ADP + D-Ribulose 5-phosphate (R01526, EC 2.7.1.16, 2.7.1.47). Catalysed by L-ribulokinase: Q9314_20405; D-ribulokinase: Q9314_15665; D-ribulokinase: Q9314_25925.
- D-Ribulose 1-phosphate <=> Glycerone phosphate + Glycolaldehyde (R12696, EC 4.1.2.17). Catalysed by L-fuculose-phosphate aldolase: Q9314_20825, Q9314_25495.
- L-Ribulose <=> L-Ribulose 5-phosphate. ATP + L-Ribulose <=> ADP + L-Ribulose 5-phosphate (R02439, EC 2.7.1.16). Catalysed by L-ribulokinase: Q9314_20405.
